Organism: Chara braunii
Source: MapMan bin assignment (PLAZA 5.0)

Subgroup 1 (6):
CBR_g37673, CBR_g48494, CBR_g32389, CBR_g17178, CBR_g48381, CBR_g4447

Decapping complex (3):
CBR_g38931, CBR_g39890, CBR_g19774

XRN4-exoribonuclease cofactor (1):
CBR_g40192

Factor (1):
CBR_g12941

Helicase (1):
CBR_g23054

Exoribonuclease (1):
CBR_g3977

MapMan bin: RNA processing > RNA surveillance > mRNA deadenylation-dependent decay
Identifier: 16.4.2
Parent bin: RNA processing > RNA surveillance
Child terms with annotated genes: RNA processing > RNA surveillance > mRNA deadenylation-dependent decay > mRNA deadenylation (6); RNA processing > RNA surveillance > mRNA deadenylation-dependent decay > mRNA decapping complex (3); RNA processing > RNA surveillance > mRNA deadenylation-dependent decay > XRN4-exoribonuclease cofactor (LARP1) (1); RNA processing > RNA surveillance > mRNA deadenylation-dependent decay > mRNA decay factor (PAT1) (1); RNA processing > RNA surveillance > mRNA deadenylation-dependent decay > mRNA helicase (DHH1/DDX6) (1); RNA processing > RNA surveillance > mRNA deadenylation-dependent decay > exoribonuclease (SOV) (1)
